Agmatine biosynthesis in Thermophagus xiamenensis

Class: Amine and polyamine biosynthesis. Proteins placed by automatic annotation (unreviewed entries).

Sub-pathway: agmatine from L-arginine
Step 1 of 1: arginine decarboxylase (EC 4.1.1.19). Genes: speA (SAMN05444380_102201, A0A1I1VJ09)
  L-arginine + H(+) = agmatine + CO2 [RHEA:17641]
